Glyoxylate and dicarboxylate metabolism - Sulfitobacter pontiacus
KEGG pathway spot00630
Organism: Sulfitobacter pontiacus (Prokaryotes > Bacteria > Alphaproteobacteria > Sulfitobacter)
Projected from a reference pathway through KEGG orthologs, so not all of it need apply to this organism.
Only part of this genome's gene assignments is listed here.
Class: Metabolism > Carbohydrate metabolism

Ethylmalonyl pathway (module M00373, complete in this genome):
1. Acetyl-CoA => Acetoacetyl-CoA. 2 Acetyl-CoA <=> CoA + Acetoacetyl-CoA (R00238, EC 2.3.1.9). Catalysed by acetyl-CoA C-acetyltransferase: G6548_00795, G6548_12955, G6548_13355, G6548_15085, G6548_15460, G6548_16160, G6548_16180, G6548_17290.
2. Acetoacetyl-CoA => (R)-3-Hydroxybutanoyl-CoA. (R)-3-Hydroxybutanoyl-CoA + NADP+ <=> Acetoacetyl-CoA + NADPH + H+ (R01977, EC 1.1.1.36). Catalysed by acetoacetyl-CoA reductase: phbB (G6548_13360).
3. (R)-3-Hydroxybutanoyl-CoA => Crotonoyl-CoA. (R)-3-Hydroxybutanoyl-CoA <=> Crotonoyl-CoA + H2O (R03027, EC 4.2.1.55). Catalysed by 3-hydroxybutyryl-CoA dehydratase: G6548_13215.
4. Crotonoyl-CoA => (2S)-Ethylmalonyl-CoA. (2S)-Ethylmalonyl-CoA + NADP+ <=> Crotonoyl-CoA + CO2 + NADPH + H+ (R09291, EC 1.3.1.85). Catalysed by crotonyl-CoA carboxylase/reductase: ccrA (G6548_04225).
5. (2S)-Ethylmalonyl-CoA <=> (2R)-Ethylmalonyl-CoA (R09979, EC 5.1.99.1). Catalysed by methylmalonyl-CoA/ethylmalonyl-CoA epimerase: mce (G6548_03520).
6. (2R)-Ethylmalonyl-CoA <=> (2S)-Methylsuccinyl-CoA (R09292, EC 5.4.99.63). Catalysed by ethylmalonyl-CoA mutase: G6548_04215.
7. (2S)-Methylsuccinyl-CoA => 2-Methylfumaryl-CoA. (2S)-Methylsuccinyl-CoA + Electron-transferring flavoprotein <=> 2-Methylfumaryl-CoA + Reduced electron-transferring flavoprotein (R09293, EC 1.3.8.12). Catalysed by (2S)-methylsuccinyl-CoA dehydrogenase: G6548_14190.
8. 2-Methylfumaryl-CoA => L-erythro-3-Methylmalyl-CoA. L-erythro-3-Methylmalyl-CoA <=> 2-Methylfumaryl-CoA + H2O (R05076, EC 4.2.1.148). Catalysed by 2-methylfumaryl-CoA hydratase: G6548_04130.
9. L-erythro-3-Methylmalyl-CoA => Propanoyl-CoA + Glyoxylate. Propanoyl-CoA + Glyoxylate <=> L-erythro-3-Methylmalyl-CoA (R00934, EC 4.1.3.24). Catalysed by malyl-CoA/(S)-citramalyl-CoA lyase: G6548_03345.
10. Glyoxylate <=> L-Malyl-CoA. L-Malyl-CoA <=> Acetyl-CoA + Glyoxylate (R00473, EC 4.1.3.24). Catalysed by malyl-CoA/(S)-citramalyl-CoA lyase: G6548_03345.
11. L-Malyl-CoA => (S)-Malate. L-Malyl-CoA + H2O <=> (S)-Malate + CoA (R10612, EC 3.1.2.30). Catalysed by (3S)-malyl-CoA thioesterase: G6548_04145.
12. From the product of step 9: Propanoyl-CoA => (S)-Methylmalonyl-CoA. ATP + Propanoyl-CoA + HCO3- <=> ADP + Orthophosphate + (S)-Methylmalonyl-CoA (R01859, EC 6.4.1.3). Catalysed by propionyl-CoA carboxylase alpha subunit: G6548_06635; propionyl-CoA carboxylase beta subunit: G6548_06610.
13. (S)-Methylmalonyl-CoA => (R)-Methylmalonyl-CoA. (R)-Methylmalonyl-CoA <=> (S)-Methylmalonyl-CoA (R02765, EC 5.1.99.1). Catalysed by methylmalonyl-CoA/ethylmalonyl-CoA epimerase: mce.
14. (R)-Methylmalonyl-CoA <=> Succinyl-CoA (R00833, EC 5.4.99.2). Catalysed by methylmalonyl-CoA mutase: scpA (G6548_06650).

Photorespiration (module M00532, partly present):
1. D-Ribulose 1,5-bisphosphate => 2-Phosphoglycolate + 3-Phospho-D-glycerate. Reaction R03140.
2. 2-Phosphoglycolate => Glycolate. 2-Phosphoglycolate + H2O <=> Glycolate + Orthophosphate (R01334, EC 3.1.3.18). Catalysed by phosphoglycolate phosphatase: G6548_07040, G6548_11270.
3. Glycolate + Oxygen <=> Glyoxylate + Hydrogen peroxide (R00475, EC 1.1.3.15). Catalysed by glycolate dehydrogenase FAD-linked subunit: G6548_02935; glycolate dehydrogenase FAD-binding subunit: G6548_02940; glycolate dehydrogenase iron-sulfur subunit: glcF (G6548_02950).
4. Hydrogen peroxide => Oxygen. 2 Hydrogen peroxide <=> Oxygen + 2 H2O (R00009, EC 1.11.1.6). Catalysed by catalase: G6548_07140.
5. From the product of step 3: Glyoxylate + L-Glutamate => 2-Oxoglutarate + Glycine. Glycine + 2-Oxoglutarate <=> Glyoxylate + L-Glutamate (R00372, EC 2.6.1.44). Catalysed by alanine-glyoxylate transaminase / serine-glyoxylate transaminase / serine-pyruvate transaminase: G6548_12450.
  Alternative to step 5: Glyoxylate => Glycine. L-Alanine + Glyoxylate <=> Pyruvate + Glycine (R00369, EC 2.6.1.44). Catalysed by alanine-glyoxylate transaminase / serine-glyoxylate transaminase / serine-pyruvate transaminase: G6548_12450.
6. Glycine => L-Serine. 5,10-Methylenetetrahydrofolate + Glycine + H2O <=> Tetrahydrofolate + L-Serine (R00945, EC 2.1.2.1). Catalysed by glycine hydroxymethyltransferase: G6548_13040.
7. L-Serine + Glyoxylate <=> Hydroxypyruvate + Glycine (R00588, EC 2.6.1.45). Catalysed by alanine-glyoxylate transaminase / serine-glyoxylate transaminase / serine-pyruvate transaminase: G6548_12450.
8. Hydroxypyruvate => D-Glycerate. D-Glycerate + NAD+ <=> Hydroxypyruvate + NADH + H+ (R01388, EC 1.1.1.26, 1.1.1.81). Catalysed by glyoxylate reductase: G6548_05760; glyoxylate/hydroxypyruvate reductase: G6548_03695. Alternatively: D-Glycerate + NADP+ <=> Hydroxypyruvate + NADPH + H+ (R01392, EC 1.1.1.79, 1.1.1.81). Catalysed by glyoxylate/hydroxypyruvate reductase: G6548_03695.
9. D-Glycerate => 3-Phospho-D-glycerate. Reaction R01514.
10. From the product of step 7: Glycine => Ammonia. Glycine + Tetrahydrofolate + NAD+ <=> 5,10-Methylenetetrahydrofolate + Ammonia + CO2 + NADH + H+ (R01221, EC 1.4.1.27). Catalysed by glycine cleavage system P protein (glycine dehydrogenase): gcvP (G6548_03785); dihydrolipoyl dehydrogenase: lpdA (G6548_04085), lpdA (G6548_08305); glycine cleavage system T protein (aminomethyltransferase): gcvT (G6548_03775); glycine cleavage system H protein: gcvH (G6548_03780).

Methylaspartate cycle (module M00740, partly present):
1. Oxaloacetate + Acetyl-CoA <=> Citrate. Citrate + CoA <=> Acetyl-CoA + H2O + Oxaloacetate (R00351, EC 2.3.3.1). Catalysed by citrate synthase: gltA (G6548_10855).
2. Citrate <=> cis-Aconitate. Citrate <=> cis-Aconitate + H2O (R01325, EC 4.2.1.3). Catalysed by aconitate hydratase: acnA (G6548_11920).
3. cis-Aconitate <=> Isocitrate. Isocitrate <=> cis-Aconitate + H2O (R01900, EC 4.2.1.3). Catalysed by aconitate hydratase: acnA.
4. Isocitrate => Oxalosuccinate. Isocitrate + NADP+ <=> Oxalosuccinate + NADPH + H+ (R01899, EC 1.1.1.42). Catalysed by isocitrate dehydrogenase: G6548_08825, G6548_14600.
5. Oxalosuccinate => 2-Oxoglutarate. Oxalosuccinate <=> 2-Oxoglutarate + CO2 (R00268, EC 1.1.1.42). Catalysed by isocitrate dehydrogenase: G6548_08825, G6548_14600.
6. 2-Oxoglutarate => L-Glutamate. L-Glutamate + NADP+ + H2O <=> 2-Oxoglutarate + Ammonia + NADPH + H+ (R00248, EC 1.4.1.3). Catalysed by glutamate dehydrogenase (NAD(P)+): G6548_12270.
7. L-Glutamate => L-threo-3-Methylaspartate. Reaction R00262.
8. L-threo-3-Methylaspartate => Mesaconate. Reaction R03696.
9. Mesaconate => 2-Methylfumaryl-CoA. Reaction R10904.
10. 2-Methylfumaryl-CoA => L-erythro-3-Methylmalyl-CoA. Reaction R05076 (G6548_04130), as in step 8 of module M00373.
11. L-erythro-3-Methylmalyl-CoA => Glyoxylate. Reaction R00934 (G6548_03345), as in step 9 of module M00373.
12. Glyoxylate + Acetyl-CoA <=> L-Malyl-CoA. Reaction R00473 (G6548_03345), as in step 10 of module M00373.
13. L-Malyl-CoA => (S)-Malate. Reaction R10612 (G6548_04145), as in step 11 of module M00373.
14. (S)-Malate <=> Oxaloacetate. (S)-Malate + NAD+ <=> Oxaloacetate + NADH + H+ (R00342, EC 1.1.1.37). Catalysed by malate dehydrogenase: mdh (G6548_04160).

Further reactions:
  (S)-Malate <=> Glyoxylate. (S)-Malate + CoA <=> Acetyl-CoA + H2O + Glyoxylate (R00472, EC 2.3.3.9). Catalysed by malate synthase: G6548_11395.
  Formate <=> CO2. Formate + NAD+ <=> H+ + CO2 + NADH (R00519, EC 1.17.1.9). Catalysed by formate dehydrogenase major subunit: fdhF (G6548_00480), G6548_00725; formate dehydrogenase iron-sulfur subunit: G6548_00730; formate dehydrogenase subunit gamma: G6548_00735; formate dehydrogenase beta subunit: G6548_11825.
  Glycolate <=> Glyoxylate. Glycolate + NADP+ <=> Glyoxylate + NADPH + H+ (R00465, EC 1.1.1.79). Catalysed by glyoxylate/hydroxypyruvate reductase: G6548_03695.
  Glycolate => Glyoxylate. Glycolate + Acceptor <=> Glyoxylate + Reduced acceptor (R00476, EC 1.1.99.14). Catalysed by glycolate dehydrogenase FAD-linked subunit: G6548_02935; glycolate dehydrogenase FAD-binding subunit: G6548_02940; glycolate dehydrogenase iron-sulfur subunit: glcF.
  Glycolate <=> Glyoxylate. Glycolate + NAD+ <=> Glyoxylate + NADH + H+ (R00717, EC 1.1.1.26). Catalysed by glyoxylate reductase: G6548_05760.
  L-Glutamate => L-Glutamine. ATP + L-Glutamate + Ammonia <=> ADP + Orthophosphate + L-Glutamine (R00253, EC 6.3.1.2). Catalysed by glutamine synthetase: G6548_06935, G6548_06945, glnA (G6548_07530), G6548_13675.
  D-Glycerate => 2-Phospho-D-glycerate. D-Glycerate + ATP <=> 2-Phospho-D-glycerate + ADP (R08572, EC 2.7.1.165). Catalysed by glycerate 2-kinase: G6548_15450.
  Acetate => Acetyl-CoA. ATP + Acetate + CoA <=> AMP + Diphosphate + Acetyl-CoA (R00235, EC 6.2.1.1). Catalysed by acetyl-CoA synthetase: G6548_11240, acs (G6548_11895).
  4-Hydroxy-2-oxoglutarate <=> Pyruvate + Glyoxylate (R00470, EC 4.1.3.42). Catalysed by 2-dehydro-3-deoxyphosphogluconate aldolase / (4S)-4-hydroxy-2-oxoglutarate aldolase: eda (G6548_04015).
  N-Formylderivatives => Formate. Formamide + H2O <=> Formate + Ammonia (R00524, EC 3.5.1.49). Catalysed by formamidase: G6548_16305.
  N-Formylderivatives => Formate. 10-Formyltetrahydrofolate + H2O <=> Formate + Tetrahydrofolate (R00944, EC 3.5.1.10). Catalysed by formyltetrahydrofolate deformylase: purU (G6548_03155).
  N-Formylderivatives => Formate. L-Formylkynurenine + H2O <=> Formate + L-Kynurenine (R01959, EC 3.5.1.9). Catalysed by arylformamidase: G6548_02975.

Modules complete in this genome:
  Ethylmalonyl pathway (M00373)
  Propanoyl-CoA metabolism, propanoyl-CoA => succinyl-CoA (M00741)
  Glycine cleavage system (M00621)
